Organism: Physcomitrium patens
Source: MapMan bin assignment (PLAZA 5.0)

Genes assigned to this bin (3):
- LOC112273235 (4-alpha-glucanotransferase, chloroplastic/amyloplastic)
- LOC112283720 (4-alpha-glucanotransferase, chloroplastic/amyloplastic)
- LOC112285345 (4-alpha-glucanotransferase, chloroplastic/amyloplastic)

MapMan bin: Carbohydrate metabolism > starch metabolism > degradation > hydrolysis and phosphorolysis > plastidial glucanotransferase (DPE1)
Identifier: 3.2.3.3.3
Parent bin: Carbohydrate metabolism > starch metabolism > degradation > hydrolysis and phosphorolysis
